Organism: Paenarthrobacter aurescens TC1. Proteins placed by automatic annotation (unreviewed entries).

Sub-pathway: FAD from FMN
Step 1 of 1: FAD synthase (EC 2.7.7.2); riboflavin kinase (EC 2.7.1.26). Genes: ribF (AAur_1568, A1R523)
  FMN + ATP + H(+) = FAD + diphosphate [RHEA:17237]
  riboflavin + ATP = FMN + ADP + H(+) [RHEA:14357]

Pathway: FAD biosynthesis (cofactor biosynthesis) in Paenarthrobacter aurescens TC1.
